Lactobacillus rogosae strain ATCC 27753 (Tjmoutinho/Lactobacillus), a genome-scale metabolic model of [Lactobacillus] rogosae: subsystems with one or two reactions
The model file names no subsystems; reactions are grouped by the subsystem or pathway that their identifiers have in BiGG, VMH, KEGG or MetaCyc, so a group may be only a fragment of its pathway.

methylglyoxal degradation VI
1. (R)-Propane-1,2-diol:NAD+ oxidoreductase (rxn02209_c), EC 1.1.1.77
   NAD + (R)-1,2-Propanediol ⇌ NADH + H+ + D-Lactaldehyde  (cytosol)
   Genes: 706562_._3_._peg_._131

Sphingolipid metabolism
1. beta-D-Galactosyl-1,4-beta-D-glucosylceramide galactohydrolase (rxn11567_c), EC 3.2.1.23
   H2O + LacCer ⇌ Galactose + Glucocerebroside  (cytosol)
   Genes: 706562_._3_._peg_._2314
2. beta-D-Galactosyl-1,4-beta-D-glucosylceramide galactohydrolase (rxn02409_c), EC 3.2.1.23
   H2O + LacCer ⇌ beta D-Galactose + Glucocerebroside  (cytosol)
   Genes: 706562_._3_._peg_._2314

S-adenosyl-L-methionine cycle I
1. S-ribosylhomocysteine lyase (rxn05958_c), EC 4.4.1.21
   S-Ribosylhomocysteine → Homocysteine + 4-5-dihydroxy-2-3-pentanedione  (cytosol)
   Genes: 706562_._3_._peg_._2258

superpathway of (Kdo)2-lipid A biosynthesis
1. D-arabinose-5-phosphate aldose-ketose-isomerase (rxn01117_c), EC 5.3.1.13
   D-Arabinose5-phosphate ⇌ D-Ribulose5-phosphate  (cytosol)
   Genes: 706562_._3_._peg_._463

Ethylbenzene degradation
1. 2-Hydroxy-6-oxo-octa-2,4-dienoate acylhydrolase (rxn03667_c), EC 3.7.1.-
   H2O + 2-Hydroxy-6-oxo-octa-2,4-dienoate ⇌ H+ + Propionate + Oxopent-4-enoate  (cytosol)
   Genes: 706562_._3_._peg_._960

(aminomethyl)phosphonate degradation
1. diphosphate phosphohydrolase (rxn00001_c), EC 3.6.1.1
   H2O + PPi → 2 Phosphate + H+  (cytosol)
   Genes: 706562_._3_._peg_._1724 or 706562_._3_._peg_._1454

Phosphonate and phosphinate metabolism
1. CTP:ethanolamine-phosphate cytidylyltransferase (rxn02961_c), EC 2.7.7.14
   CTP + Ciliatine ⇌ PPi + H+ + CMPciliatine  (cytosol)
   Genes: 706562_._3_._peg_._330

2-deoxy-D-glucose 6-phosphate degradation
1. 2-deoxy-D-gluconate 3-dehydrogenase (rxn02842_c), EC 1.1.1.125
   NAD + 2-Deoxy-D-gluconate ⇌ NADH + H+ + 3-Dehydro-2-deoxy-D-gluconate  (cytosol)
   Genes: 706562_._3_._peg_._1744 or 706562_._3_._peg_._464

pyruvate fermentation to opines
1. N-(D-1-carboxyethyl)-beta-alanine:NAD+ oxidoreductase (beta-alanine-forming) (rxn00655_c), EC 1.5.1.26
   H2O + NAD + beta-Alanopine ⇌ NADH + Pyruvate + H+ + beta-Alanine  (cytosol)
   Genes: 706562_._3_._peg_._2010

L-proline biosynthesis II (from arginine)
1. L-Citrulline N5-carbamoyldihydrolase (rxn00465_c), EC 3.5.1.20
   H2O + 2 H+ + Citrulline ⇌ CO2 + NH3 + Ornithine  (cytosol)
   Genes: 706562_._3_._peg_._1870 or 706562_._3_._peg_._707

poly(ribitol phosphate) wall teichoic acid biosynthesis I (B. subtilis)
1. UDP-N-acetyl-D-mannosamine:N-acetyl-beta-D-glucosaminyldiphosphoundecaprenol beta-1,4-N-acetylmannosaminyltransferase (rxn03852_c), EC 2.4.1.187
   UDP-N-acetyl-D-mannosamine + Undecaprenyl diphospho N-acetyl-glucosamine ⇌ UDP + N-Acetyl-beta-D-mannosaminyl-1,4-N-acetyl-D- glucosaminyldiphosphoundecaprenol  (cytosol)
   Genes: 706562_._3_._peg_._1656

Sulfur metabolism
1. AMP,sulfite:acceptor oxidoreductase (adenosine-5'-phosphosulfate-forming) (rxn11934_c), EC 1.8.99.2
   APS + FADH2 → FAD + AMP + 2 H+ + Sulfite  (cytosol)
   Genes: 706562_._3_._peg_._1289 and 706562_._3_._peg_._1290

fructan biosynthesis
1. sucrose:sucrose 1'-beta-D-fructosyltransferase (rxn00012_c), EC 2.4.1.99
   2 Sucrose ⇌ D-Glucose + 1F-beta-D-Fructosylsucrose  (cytosol)
   Genes: 706562_._3_._peg_._1412

citrate lyase activation
1. ATP:3'-dephospho-CoA 5-triphosphoribosyltransferase (rxn09320_c), EC 2.4.2.52, 2.7.8.25
   ATP + Dephospho-CoA ⇌ Adenine + 2'-(5''-triphosphoribosyl)-3'-dephospho-CoA  (cytosol)
   Genes: 706562_._3_._peg_._820

Clavulanic acid biosynthesis
1. rxn03762 (rxn03762_c), EC 2.5.1.66
   L-Arginine + Glyceraldehyde3-phosphate ⇌ Phosphate + H+ + L-N2-(2-Carboxyethyl)arginine  (cytosol)
   Genes: 706562_._3_._peg_._2142

Ether lipid metabolism
1. rxn07261 (rxn07261_c), EC 2.7.8.1
   CMP + 2 H+ + Plasmenylethanolamine ⇌ CDPethanolamine + 1-Alkenyl-2-acylglycerol  (cytosol)
   Genes: 706562_._3_._peg_._2149
2. CDPethanolamine:1-alkyl-2-acylglycerol ethanolaminephosphotransferase (rxn07100_c), EC 2.7.8.1
   CDPethanolamine + 1-Alkyl-2-acylglycerol ⇌ CMP + 2 H+ + 1-Alkyl-2-acylglycerophosphoethanolamine  (cytosol)
   Genes: 706562_._3_._peg_._2149

Cyanoamino acid metabolism
1. formamide hydro-lyase (cyanide-forming) (rxn01023_c), EC 2.7.1.59, 4.2.1.66, 5.1.3.8
   Formamide ⇌ H2O + HCN  (cytosol)
   Genes: 706562_._3_._peg_._256
2. (Z)-phenylacetaldehyde-oxime hydro-lyase (rxn07454_c), EC 4.99.1.7
   (Z)-Phenylacetaldehyde oxime ⇌ H2O + Benzyl cyanide  (cytosol)
   Genes: 706562_._3_._peg_._2495

Tyrosine metabolism
1. S-Adenosyl-L-methionine:tyramine N-methyltransferase (rxn01717_c), EC 2.1.1.27
   S-Adenosyl-L-methionine + Tyramine ⇌ S-Adenosyl-homocysteine + H+ + N-Methyltyramine  (cytosol)
   Genes: 706562_._3_._peg_._957
2. 3,4-Dihydroxyphenylethyleneglycol:NAD+ oxidoreductase (rxn03333_c), EC 1.1.1.1
   NAD + 3,4-Dihydroxyphenylethyleneglycol ⇌ NADH + H+ + 3,4-Dihydroxymandelaldehyde  (cytosol)
   Genes: 706562_._3_._peg_._1208

succinoglycan biosynthesis
1. UDP galactose:undecaprenyl-phosphate galactose phosphotransferase (rxn01119_c), EC 2.7.8.6
   UDP-galactose + Undecaprenylphosphate ⇌ UMP + alpha-D-Galactosyl-diphosphoundecaprenol  (cytosol)
   Genes: 706562_._3_._peg_._1659 or 706562_._3_._peg_._2291

Biotin metabolism
1. Biotinyl-5'-AMP:apo-[carboxylase] ligase (AMP-forming) (rxn06864_c), EC 6.3.4.10, 6.3.4.11, 6.3.4.15
   Biotinyl-5-AMP + Apo-[carboxylase] ⇌ AMP + H+ + Holo-[carboxylase]  (cytosol)
   Genes: 706562_._3_._peg_._918
2. Biotin:CoA ligase (AMP-forming) (rxn00792_c), EC 6.2.1.11, 6.3.4.10, 6.3.4.11
   PPi + Biotinyl-5-AMP → ATP + BIOT  (cytosol)
   Genes: 706562_._3_._peg_._918

Aminobenzoate degradation
1. rxn07622 (rxn07622_c), EC 3.7.1.-
   H2O + Dihydrophloroglucinol ⇌ H+ + 3-Hydroxy-5-oxohexanoate  (cytosol)
   Genes: 706562_._3_._peg_._960

DDT degradation
1. rxn06905 (rxn06905_c), EC 3.7.1.-
   H2O + 6-Oxo-2-hydroxy-7-(4'-chlorophenyl)-3,8,8-trichloroocta-2E,4E,7E- trienoate ⇌ H+ + 2-(4'-Chlorophenyl)-3,3-dichloropropenoate + 2-Hydroxy-3-chloropenta-2,4-dienoate  (cytosol)
   Genes: 706562_._3_._peg_._960

superpathway of chorismate metabolism
1. GTP 7,8-8,9-dihydrolase (rxn00299_c), EC 3.5.4.16
   H2O + GTP → Formate + H+ + 7,8-Dihydroneopterin 3'-triphosphate  (cytosol)
   Genes: 706562_._3_._peg_._1582
2. 1,4-dihydroxy-2-naphthoate octaprenyltransferase (rxn08333_c), EC 2.5.1.74
   1-4-Dihydroxy-2-naphthoate + Farnesylfarnesylgeraniol → CO2 + PPi + 2-Demethylmenaquinol 8  (cytosol)

Chloroalkane and chloroalkene degradation
1. trans-3-Chloro-2-propene-1-ol:NAD+ oxidoreductase (rxn14054_c), EC 1.1.1.1
   NAD + trans-3-Chloro-2-propene-1-ol ⇌ NADH + H+ + 3-Chloroallyl aldehyde  (cytosol)
   Genes: 706562_._3_._peg_._1208
2. cis-3-Chloro-2-propene-1-ol:NAD+ oxidoreductase (rxn14089_c), EC 1.1.1.1
   NAD + cis-3-Chloro-2-propene-1-ol ⇌ NADH + H+ + cis-3-Chloroallyl aldehyde  (cytosol)
   Genes: 706562_._3_._peg_._1208

Butanoate metabolism
1. (R)-Acetoin racemase (rxn02115_c), EC 5.1.2.4
   ACTN ⇌ (S)-Acetoin  (cytosol)
   Genes: 706562_._3_._peg_._1095
2. Acetoacetate:CoA ligase (AMP-forming) (rxn00988_c), EC 6.2.1.16
   ATP + CoA + Acetoacetate → PPi + AMP + H+ + Acetoacetyl-CoA  (cytosol)
   Genes: 706562_._3_._peg_._1708 or 706562_._3_._peg_._591 or 706562_._3_._peg_._67

rubber biosynthesis
1. Farnesyl diphosphate:Isopentenyl diphosphate farnesyl cistransferase (rxn03843_c), EC 2.5.1.-
   Isopentenyldiphosphate + Farnesyldiphosphate → PPi + H+ + trans,trans,cis-Geranylgeranyl diphosphate  (cytosol)
   Genes: 706562_._3_._peg_._988

beta-Alanine metabolism
1. beta-alanyl-CoA ammonia-lyase (acryloyl-CoA-forming) (rxn02182_c), EC 4.3.1.6
   beta-Alanyl-CoA ⇌ NH3 + Acrylyl-CoA  (cytosol)
   Genes: 706562_._3_._peg_._1547
2. L-aspartate 1-carboxy-lyase (beta-alanine-forming) (rxn00346_c), EC 4.1.1.11, 4.1.1.15
   L-Aspartate + H+ → CO2 + beta-Alanine  (cytosol)
   Genes: 706562_._3_._peg_._2532

sophoraflavanone G biosynthesis
1. dimethylallyl-diphosphate:leachianone-G 2''-dimethylallyltransferase (rxn14090_c), EC 2.5.1.71
   DMAPP + Leachianone G ⇌ PPi + H+ + Sophoraflavanone G  (cytosol)
   Genes: 706562_._3_._peg_._358

Fatty Acid Degradation
1. primary_alcohol:NAD+ oxidoreductase (rxn05871_c), EC 1.1.1.1, 1.1.1.71
   NAD + 1-Alcohol ⇌ NADH + H+ + RCHO  (cytosol)
   Genes: 706562_._3_._peg_._1208

Inositol phosphate metabolism
1. myo-inositol-hexakisphosphate 4-phosphohydrolase (rxn02418_c), EC 3.1.3.26, 3.1.3.62
   H2O + Phytate ⇌ Phosphate + H+ + Inositol 1,2,3,5,6-pentakisphosphate  (cytosol)
   Genes: 706562_._3_._peg_._906
2. 3D-(3,5/4)-Trihydroxycyclohexane-1,2-dione acylhydrolase (decyclizing) (rxn12147_c), EC 3.7.1.-, 3.7.1.22
   H2O + DKDI → H+ + 5-Deoxy glucuronic acid  (cytosol)
   Genes: 706562_._3_._peg_._960

Tryptophan metabolism
1. rxn03366 (rxn03366_c), EC 1.2.1.-
   H2O + NADP + 5-(2'-Formylethyl)-4,6-dihydroxypicolinate ⇌ NADPH + 2 H+ + 5-(2'-Carboxyethyl)-4,6-dihydroxypicolinate  (cytosol)
   Genes: 706562_._3_._peg_._1575
2. rxn03365 (rxn03365_c), EC 1.2.1.-
   H2O + NAD + 5-(2'-Formylethyl)-4,6-dihydroxypicolinate ⇌ NADH + 2 H+ + 5-(2'-Carboxyethyl)-4,6-dihydroxypicolinate  (cytosol)
   Genes: 706562_._3_._peg_._1575

superpathway of phospholipid biosynthesis II (plants)
1. CTP:N-methylethanolamine-phosphate cytidylyltransferase (rxn02421_c), EC 2.7.7.57
   CTP + N-Methylethanolamine phosphate ⇌ PPi + CDP-N-methylethanolamine  (cytosol)
   Genes: 706562_._3_._peg_._705

ATP biosynthesis
1. F(1)-ATPase (rxn10042_c), EC 3.6.3.14, 7.1.2.2
   ADP [cytosol] + Phosphate [cytosol] + 4 H+ [extracellular] ⇌ H2O [cytosol] + ATP [cytosol] + 3 H+ [cytosol]
   Genes: (706562_._3_._peg_._51 or 706562_._3_._peg_._521) and (706562_._3_._peg_._52 or 706562_._3_._peg_._522) and (706562_._3_._peg_._523 or 706562_._3_._peg_._53) and (706562_._3_._peg_._524 or 706562_._3_._peg_._54) and 706562_._3_._peg_._515 and 706562_._3_._peg_._520

D-Alanine metabolism
1. alanine racemase (rxn00283_c), EC 5.1.1.1
   L-Alanine ⇌ D-Alanine  (cytosol)
   Genes: 706562_._3_._peg_._2495
2. D-AlanineD-Alanine ligase (ADP-forming) (rxn00851_c), EC 6.3.2.4
   ATP + 2 D-Alanine → ADP + Phosphate + H+ + Ala-Ala  (cytosol)

Dioxin degradation
1. 2-Hydroxy-6-oxo-(2'-aminophenyl)-hexa-2,4-dienoate benzoylhydrolase (rxn03666_c), EC 3.7.1.-, 3.7.1.13
   H2O + 2-Hydroxy-6-oxo-(2'-aminophenyl)-hexa-2,4-dienoate ⇌ H+ + Anthranilate + Oxopent-4-enoate  (cytosol)
   Genes: 706562_._3_._peg_._960

Caprolactam degradation
1. Cyclohexylamine:oxygen oxidoreductase (deaminating) (rxn01600_c), EC 1.4.3.12
   H2O + O2 + Cyclohexanamine ⇌ NH3 + H2O2 + Cyclohexanone  (cytosol)
   Genes: 706562_._3_._peg_._1251

Lipopolysaccharide biosynthesis
1. CTP:3-deoxy-D-manno-octulosonate cytidylyltransferase (rxn02405_c), EC 2.7.7.38
   CTP + KDO → PPi + H+ + CMP-KDO  (cytosol)
   Genes: 706562_._3_._peg_._987

superpathway of methylglyoxal degradation
1. D-lactate dehydrogenase (rxn08783_c), EC 1.1.-.-, 1.1.2.4, 1.1.5.-
   D-Lactate + Ubiquinone-8 → Pyruvate + Ubiquinol-8  (cytosol)
   Genes: 706562_._3_._peg_._725

lactose degradation II
1. 3-Ketolactose galactohydrolase (rxn03273_c), EC 3.2.1.23
   H2O + 3-Ketolactose ⇌ beta-D-Glucose + 3-Keto-beta-D-galactose  (cytosol)
   Genes: 706562_._3_._peg_._2314

Carotenoid biosynthesis
1. violaxanthin-neoxanthin isomerase (epoxide-opening) (rxn04757_c), EC 5.3.99.9
   Violaxanthin ⇌ Neoxanthin  (cytosol)
   Genes: 706562_._3_._peg_._1832
2. violaxanthin-neoxanthin isomerase (epoxide-opening) (rxn04760_c), EC 5.3.99.9
   9'-cis-Neoxanthin ⇌ 9-cis-Violaxanthin  (cytosol)
   Genes: 706562_._3_._peg_._1832

ophiobolin F biosynthesis
1. geranylgeranyl-diphosphate:isopentenyl-diphosphate transtransferase (rxn05287_c), EC 2.5.1.81
   Isopentenyldiphosphate + Geranylgeranyl diphosphate → PPi + H+ + pendp  (cytosol)
   Genes: 706562_._3_._peg_._193

Metabolism of xenobiotics by cytochrome P450
1. Trichloroethanol:NAD+ oxidoreductase (rxn04908_c), EC 1.1.1.1
   NADH + H+ + Chloral hydrate ⇌ H2O + NAD + Trichloroethanol  (cytosol)
   Genes: 706562_._3_._peg_._1208

Glycosphingolipid biosynthesis - ganglio series
1. CMP-N-acetylneuraminate:alpha-N-acetylneuraminyl-2,3-beta-D-galactoside alpha-2,8-N-acetylneuraminyltransferase (rxn06735_c), EC 2.4.99.8
   CMP-N-acetylneuraminate + GM3 ⇌ CMP + H+ + GD3  (cytosol)
   Genes: 706562_._3_._peg_._483
2. D-Galactosyl-N-acetyl-D-galactosaminyl-(N-acetylneuraminyl)-D- galactosyl-D-glucosylceramide galactohydrolase (rxn11612_c), EC 3.2.1.23
   H2O + GM1 ⇌ Galactose + GM2  (cytosol)
   Genes: 706562_._3_._peg_._2314

long-chain fatty acid activation
1. acyl-coenzyme A ligase (rxn09449_c), EC 6.2.1.3
   ATP + CoA + ocdca → PPi + AMP + H+ + strcoa  (cytosol)
   Genes: 706562_._3_._peg_._1708 or 706562_._3_._peg_._591 or 706562_._3_._peg_._67
2. acyl-coenzyme A ligase (rxn05736_c), EC 6.2.1.3
   ATP + CoA + Myristic acid → PPi + AMP + H+ + Myristoyl-CoA  (cytosol)
   Genes: 706562_._3_._peg_._1708 or 706562_._3_._peg_._591 or 706562_._3_._peg_._67

L-lysine biosynthesis V
1. rxn04658 (rxn04658_c), EC 1.2.1.-
   NADPH + H+ + N2-Acetyl-L-aminoadipyl-delta-phosphate → NADP + Phosphate + N2-Acetyl-L-aminoadipate semialdehyde  (cytosol)
   Genes: 706562_._3_._peg_._1575

Sesquiterpenoid and triterpenoid biosynthesis
1. (2E,6E)-farnesyl-diphosphate lyase [(3E,6E)-alpha-farnesene-forming] (rxn14294_c), EC 4.2.3.46
   Farnesyldiphosphate ⇌ PPi + H+ + alpha-Farnesene  (cytosol)
   Genes: 706562_._3_._peg_._1070

Drug metabolism - other enzymes
1. 5-fluorouridine monophosphate:diphosphate phospho-alpha-D-ribosyl-transferase (rxn11759_c), EC 2.4.2.10
   PRPP + 5-FU ⇌ PPi + 5-Fluorouridine monophosphate  (cytosol)
   Genes: 706562_._3_._peg_._1691
2. 5'-deoxy-5-fluorocytidine aminohydrolase (rxn11749_c), EC 3.5.4.5
   H2O + H+ + 5'-Deoxy-5-fluorocytidine ⇌ NH3 + Doxifluridine  (cytosol)
   Genes: 706562_._3_._peg_._1419

sedoheptulose bisphosphate bypass
1. ATP:Sedoheptulose 7-phosphate 1-phosphotransferase (rxn01343_c), EC 2.7.1.11
   ATP + Sedoheptulose7-phosphate ⇌ ADP + H+ + Sedoheptulose 1,7-bisphosphate  (cytosol)
   Genes: 706562_._3_._peg_._1429 or 706562_._3_._peg_._749

L-cysteine degradation III
1. 3-mercaptopyruvate:cyanide sulfurtransferase (rxn02230_c), EC 2.8.1.2
   HCN + Mercaptopyruvate ⇌ Pyruvate + H+ + Thiocyanate  (cytosol)
   Genes: 706562_._3_._peg_._2252

Monoterpenoid biosynthesis
1. geranyl-diphosphate diphosphate-lyase [(3R)-linalool-forming] (rxn07448_c), EC 4.2.3.26
   H2O + Geranyldiphosphate ⇌ PPi + H+ + Linalool  (cytosol)
   Genes: 706562_._3_._peg_._346

2'-deoxymugineic acid phytosiderophore biosynthesis
1. S-adenosyl-L-methionine:S-adenosyl-L-methionine 3-amino-3-carboxypropyltransferase (rxn00055_c), EC 2.5.1.43
   3 S-Adenosyl-L-methionine ⇌ 4 H+ + 3 5-Methylthioadenosine + Nicotianamine  (cytosol)
   Genes: 706562_._3_._peg_._1234

superpathway of pentose and pentitol degradation
1. D-Arabinonate hydro-lyase (rxn02172_c), EC 4.2.1.5
   D-Arabinonate ⇌ H2O + 2-Dehydro-3-deoxy-D-xylonate  (cytosol)
   Genes: 706562_._3_._peg_._2128

trehalose biosynthesis I
1. UDPglucose:D-glucose-6-phosphate 1-alpha-D-glucosyltransferase (rxn00605_c), EC 2.4.1.15
   UDP + Trehalose 6-phosphate → UDP-glucose + D-glucose-6-phosphate  (cytosol)

superpathway of ergosterol biosynthesis I
1. Squalene synthase (rxn04147_c), EC 2.5.1.21
   NADP + 2 PPi + H+ + Supraene → NADPH + 2 Farnesyldiphosphate  (cytosol)

Steroid biosynthesis
1. (S)-2,3-Epoxysqualene mutase (cyclizing, lanosterol-forming) (rxn02290_c), EC 5.4.99.7
   Lanosterol → Squalene 2,3-oxide  (cytosol)

enterobacterial common antigen biosynthesis
1. UDP-N-acetyl-D-glucosamine:undecaprenyl-phosphate N-acetyl-D-glucosamine phosphotransferase (rxn08040_c), EC 2.7.8.33
   UDP-N-acetylglucosamine + Undecaprenylphosphate → UMP + Undecaprenyl diphospho N-acetyl-glucosamine  (cytosol)

L-leucine degradation I
1. 4-methyl-2-oxopentanoate:NAD+ oxidoreductase (CoA-mehtylpropanoylating) (rxn01207_c), EC 1.2.1.25
   NAD + CoA + 4MOP → NADH + CO2 + Isovaleryl-CoA  (cytosol)

L-isoleucine degradation I
1. (S)-3-methyl-2-oxopentanoate:NAD+ 2-oxidoreductase (CoA-methylbutanoylating) (rxn02269_c), EC 1.2.1.-, 1.2.1.25
   NAD + CoA + 3MOP → NADH + CO2 + 2-Methylbutyryl-CoA  (cytosol)